Folate Metabolism in Sinorhizobium medicae WSM419
Subsystem of EMBL GEMs Sinorhizobium medicae WSM419, a genome-scale metabolic model of Sinorhizobium medicae WSM419. It holds 16 reactions and 14 genes.
The model file names no subsystems; reactions are grouped by the subsystem or pathway that their identifiers have in BiGG, VMH, KEGG or MetaCyc, so a group may be only a fragment of its pathway.

1. Glycolaldehyde dehydrogenase, EC 1.2.1.21
   Glycolaldehyde + H2O + NAD+ -> Glycolate + 2 H+ + NADH  (cytosol)
   Genes: YP_001328113.1 or YP_001328830.1

2. 2-amino-4-hydroxy-6-hydroxymethyldihydropteridine diphosphokinase
   ATP + 2 Amino 4 hydroxy 6 hydroxymethyl 7 8 dihydropteridine -> AMP + H+ + 2 Amino 4 hydroxy 6 hydroxymethyl 7 8 dihydropteridine diphosphate  (cytosol)
   Genes: YP_001327209.1

3. Dihydropteroate synthase, EC 2.5.1.15
   4-Aminobenzoate + 2 Amino 4 hydroxy 6 hydroxymethyl 7 8 dihydropteridine diphosphate -> Dihydropteroate + Diphosphate  (cytosol)

4. Methylenetetrahydrofolate dehydrogenase (NADP), EC 1.5.1.5
   5,10-Methylenetetrahydrofolate + NADP+ <-> 5,10-Methenyltetrahydrofolate + NADPH  (cytosol)
   Genes: YP_001325984.1 or YP_001327763.1

5. Methenyltetrahydrofolate cyclohydrolase, EC 3.5.4.9
   H2O + 5,10-Methenyltetrahydrofolate <-> 10-Formyltetrahydrofolate + H+  (cytosol)
   Genes: YP_001325984.1 or YP_001327763.1 or YP_001327965.2

6. Formyltetrahydrofolate deformylase, EC 3.5.1.10
   10-Formyltetrahydrofolate + H2O -> Formate + H+ + 5,6,7,8-Tetrahydrofolate  (cytosol)
   Genes: YP_001314610.1

7. Formate-tetrahydrofolate ligase, EC 6.3.4.3
   ATP + Formate + 5,6,7,8-Tetrahydrofolate -> 10-Formyltetrahydrofolate + ADP + Phosphate  (cytosol)
   Genes: YP_001327965.2

8. Tetrahydrofolate aminomethyltransferase, EC 2.1.2.10
   H2O + 5,10-Methenyltetrahydrofolate -> 5-Formyltetrahydrofolate + H+  (cytosol)
   Genes: YP_001326507.1

9. Aminomethyltransferase, EC 2.1.2.10
   5-Formyltetrahydrofolate + H+ -> H2O + 5,10-Methenyltetrahydrofolate  (cytosol)
   Genes: YP_001327865.1 or YP_001328311.1

10. 5 formethyltetrahydrofolate cyclo ligase, EC 6.3.3.2
   5-Formyltetrahydrofolate + ATP -> ADP + 5,10-Methenyltetrahydrofolate + Phosphate  (cytosol)
   Genes: YP_001314075.1

11. 5-Formyltetrahydrofolate, EC 2.1.2.5
   5-Formyltetrahydrofolate + L-Glutamate + H+ -> 5,6,7,8-Tetrahydrofolate + N-Formyl-L-glutamate  (cytosol)

12. 5,10-methylenetetrahydrofolate reductase (NADH), EC 1.5.1.20
   2 H+ + 5,10-Methylenetetrahydrofolate + NADH -> 5-Methyltetrahydrofolate + NAD+  (cytosol)
   Genes: YP_001327783.1

13. 5,10-methylenetetrahydrofolate reductase (NADH), EC 1.5.1.20
   H+ + 5,10-Methylenetetrahydrofolate + NADH -> 5-Methyltetrahydrofolate + NAD+  (cytosol)
   Genes: YP_001327783.1

14. 5 10 methylenetetrahydrofolatereductase  NADPH, EC 1.5.1.20
   2 H+ + 5,10-Methylenetetrahydrofolate + NADPH -> 5-Methyltetrahydrofolate + NADP+  (cytosol)
   Genes: YP_001327453.1

15. Dihydrofolate reductase
   7,8-Dihydrofolate + NADP+ <-> NADPH + Folate  (cytosol)

16. Folate reductase, EC 1.5.1.3
   NADPH + Folate -> 7,8-Dihydrofolate + NADP+  (cytosol)
   Genes: YP_001327687.1